Glycerolipid metabolism in Leishmania mexicana (strain MHOM/GT/2001/U1103)
Subsystem of Path2Models BMID000000142784, a genome-scale metabolic model of Leishmania mexicana (strain MHOM/GT/2001/U1103). It holds 7 reactions and 6 genes.
The model assigns no subsystems; reactions are grouped by the KEGG pathway of their KEGG reaction, so a group may be only a fragment of its pathway. Arrows are two-way because the pipeline did not curate directions.

1. acyl-CoA:sn-glycerol-3-phosphate 1-O-acyltransferase (MNXR6027_i), EC 2.3.1.15
   CoA + 1-acyl-sn-glycerol 3-phosphate ⇌ acyl-CoA + sn-glycerol 3-phosphate(2-)  (intracellular)
   Genes: LMXM_03_0080
   KEGG R00851

2. ATP:glycerol 3-phosphotransferase (MNXR2771_i), EC 2.7.1.30
   H(+) + sn-glycerol 3-phosphate(2-) + ADP ⇌ ATP + alditol  (intracellular)
   Genes: LMXM_34_3080
   KEGG R00847

3. sn-glycerol-3-phosphate phosphohydrolase (MNXR2452_i), EC 3.1.3.21
   H2O + sn-glycerol 3-phosphate(2-) ⇌ alditol + phosphate  (intracellular)
   Genes: LMXM_34_3080
   KEGG R00841

4. ATP:glycerone phosphotransferase (MNXR1537_i), EC 2.7.1.29
   H(+) + ADP + glycerone phosphate ⇌ ATP + glycerone  (intracellular)
   Genes: LMXM_10_0420
   KEGG R01011

5. Phospholipid:1,2-diacyl-sn-glycerol O-acyltransferase (MNXR36178_i), EC 2.3.1.158
   H(+) + phospholipid derivative + 1,2-diacyl-sn-glycerol ⇌ a triacylglycerol + monoacylglycerol phosphate  (intracellular)
   Genes: LMXM_09_1040
   KEGG R05333

6. 1,2-diacyl-sn-glycerol 3-phosphate phosphohydrolase (MNXR4097_i), EC 3.1.3.4, 3.1.3.81
   1,2-diacyl-sn-glycerol + phosphate ⇌ a 1,2-diacylglycerol-3-phosphate + H2O  (intracellular)
   Genes: LMXM_06_0830 or LMXM_34_5370
   KEGG R02239

7. ATP:1,2-diacylglycerol 3-phosphotransferase (MNXR1417_i), EC 2.7.1.107
   H(+) + a 1,2-diacylglycerol-3-phosphate + ADP ⇌ ATP + 1,2-diacyl-sn-glycerol  (intracellular)
   Genes: LMXM_34_5370 or LMXM_06_0830
   KEGG R02240

Genes: LMXM_09_1040, LMXM_06_0830, LMXM_34_5370, LMXM_03_0080, LMXM_10_0420, LMXM_34_3080